Organism: Ricinus communis
Source: CastorbeanCyc enzyme list, placed on PMN pathways by enzyme name (computationally predicted pathway/genome database)

Steps:
1. formate + CTP + H+ => dCTP + CO2 + H2O (EC 1.1.98.6)
   no enzyme is linked to this step in the database
2. H+ + H2O + dCTP => ammonium + dUTP (EC 3.5.4.13)
   enzyme: dCTP deaminase, encoded by 34884.T000001
3. formate + UTP + H+ => dUTP + CO2 + H2O (EC 1.1.98.6)
   no enzyme is linked to this step in the database
4. dUTP + H2O => H+ + dUMP + diphosphate (EC 3.6.1.23, 3.6.1.9)
   enzyme: dUTP diphosphatase, encoded by 30170.T000436
   follows step 2
5. a 5,10-methylenetetrahydrofolate + dUMP => dTMP + a 7,8-dihydrofolate (EC 2.1.1.45)
   enzyme: thymidylate synthase, encoded by 30131.T000222, 30170.T000494
6. ATP + dTMP => ADP + dTDP (EC 2.7.4.12, 2.7.4.13, 2.7.4.9)
   enzyme: dTMP kinase, encoded by 58141.T000001, 30190.T000214, 29889.T000124
7. ATP + dTDP => ADP + dTTP (EC 2.7.4.6)
   no enzyme is linked to this step in the database
8. CDP + a reduced NrdH glutaredoxin-like protein => dCDP + an oxidized NrdH glutaredoxin-like protein + H2O (EC 1.17.4.1)
   no enzyme is linked to this step in the database
   follows step 12
9. UDP + a reduced NrdH glutaredoxin-like protein => dUDP + an oxidized NrdH glutaredoxin-like protein + H2O (EC 1.17.4.1)
   no enzyme is linked to this step in the database
10. UDP + a reduced thioredoxin => dUDP + an oxidized thioredoxin + H2O (EC 1.17.4.1)
   enzyme: ribonucleoside-diphosphate reductase, encoded by 28225.T000001, 29726.T000022, 30190.T000160, 29863.T000025
11. ATP + dUDP => ADP + dUTP (EC 2.7.4.6)
   no enzyme is linked to this step in the database
12. H2O + CTP => H+ + phosphate + CDP (EC 3.6.1.15)
   no enzyme is linked to this step in the database
13. CDP + a reduced thioredoxin => dCDP + an oxidized thioredoxin + H2O (EC 1.17.4.1)
   enzyme: ribonucleoside-diphosphate reductase, encoded by 28225.T000001, 29726.T000022, 30190.T000160, 29863.T000025
14. ATP + dCDP => ADP + dCTP (EC 2.7.4.6)
   no enzyme is linked to this step in the database

Genes (11): 34884.T000001, 30170.T000436, 30131.T000222, 30170.T000494, 58141.T000001, 30190.T000214, 29889.T000124, 28225.T000001, 29726.T000022, 30190.T000160, 29863.T000025

Pathway name: superpathway of pyrimidine deoxyribonucleotides de novo biosynthesis (E. coli)

Identifier: PWY0-166
Pathway class: Pyrimidine Deoxyribonucleotide De Novo Biosynthesis
Sub-pathways: pyrimidine deoxyribonucleotides de novo biosynthesis II; pyrimidine deoxyribonucleotides de novo biosynthesis I
Evidence in the reference record: experimental

Summary (from the reference record of this pathway):
General background: The de novo biosynthesis of pyrimidine deoxyribonucleotides concerns the conversion and interconversion of the pyrimidine ribonucleotides, i.e. UDP and CDP (compare pyrimidine ribonucleotides interconversion) to their various deoxy derivatives. Pyrimidine deoxyribonucleotides are building stones of the DNA and are involved in many other cellular processes considered of vital importance for plant growth and development [PMID 16669783] [PMID 14977572]. About the pathway: Many of the enzymes involved in this pathway have not yet been characterized in Arabidopsis thaliana or in other plants in general. Insofar the pathway as a whole is not fully supported by the scientific literature. Some of the enzymes such as nucleoside-diphosphate kinases (NDK's) contributing to the depicted pathway may overlap functionally with other similar pathways. The AtNDK-2 participating in the modification of pyrimidine and purine nucleotides [PMID 12506203] [PMID 15465053] has been identified and characterized in Arabidopsis thaliana, however, the full biochemical scope in terms of suitable substrates and involvement in other biosyntheses still awaits further research. It has already been shown that NDK's influence phytochrome mediated growth and developmental processes [PMID 15561724], interact with mitogen-activated protein kinases (MAPKs) to mitigate environmental stress caused by reactive oxygen species (ROS) [PMID 12506203] and are involved in auxin-regulated processes [PMID 15927941]. The bi-functional dihydrofolat reductase (DHFR)/thymidylate synthase (TS) involved in the interconversion of dUMP and dTMP pyrimidines has been identified in Arabidopsis however its biochemically characterization remains to be carried out [PMID 8374616]. One of the enzymes committed to catalyze the first steps in this pathway, the interconversion of pyrimidines such as UDP and CDP to their deoxygenated form, i.e. ribonucleotide reductase (RNR - EC 1.17.4.1) has been found to form a heterodimer consisting of two R1 (large subunit) and two R2 (small subunit) components. The large subunit of RNR is encoded by a single gene in Arabidopsis [PMID 7821432] whereas the small subunit of RNR is encoded by a small gene family of three genes [PMID 16399800]. Both subunits have been isolated and characterized [PMID 17346262] and their molecular function to express ribonucleotide reductase activity demonstrated as a protein complex [PMID 10542051].
